Organism: Glycine max
Source: MapMan bin assignment (MapMan store resource 533)

Genes assigned to this bin (2):
- LOC100801951 (putative phosphoglycerate kinase)
- LOC100795933 (phosphoglycerate kinase, cytosolic)

MapMan bin: Photosynthesis > calvin cycle > phosphoglycerate kinase
Identifier: 1.2.2
Parent bin: Photosynthesis > calvin cycle
